A KEGG organism pathway
Organism: Ligilactobacillus faecis (Prokaryotes > Bacteria > Bacilli > Ligilactobacillus)
Projected from a reference pathway through KEGG orthologs, so not all of it need apply to this organism.

## Reaction sequence 1
(1) L-Aspartate => 4-Phospho-L-aspartate. ATP + L-Aspartate <=> ADP + 4-Phospho-L-aspartate (R00480, EC 2.7.2.4). Catalysed by aspartate kinase: QFX10_03590.
(2) 4-Phospho-L-aspartate => L-Aspartate 4-semialdehyde. L-Aspartate 4-semialdehyde + Orthophosphate + NADP+ <=> 4-Phospho-L-aspartate + NADPH + H+ (R02291, EC 1.2.1.11). Catalysed by aspartate-semialdehyde dehydrogenase: QFX10_08550.
(3) L-Aspartate 4-semialdehyde => (2S,4S)-4-Hydroxy-2,3,4,5-tetrahydrodipicolinate. L-Aspartate 4-semialdehyde + Pyruvate <=> (2S,4S)-4-Hydroxy-2,3,4,5-tetrahydrodipicolinate + H2O (R10147, EC 4.3.3.7). Catalysed by 4-hydroxy-tetrahydrodipicolinate synthase: dapA (QFX10_08540).
(4) (2S,4S)-4-Hydroxy-2,3,4,5-tetrahydrodipicolinate => 2,3,4,5-Tetrahydrodipicolinate. 2,3,4,5-Tetrahydrodipicolinate + NAD+ + H2O <=> (2S,4S)-4-Hydroxy-2,3,4,5-tetrahydrodipicolinate + NADH + H+ (R04198, EC 1.17.1.8). Catalysed by 4-hydroxy-tetrahydrodipicolinate reductase: dapB (QFX10_08545). Alternatively: 2,3,4,5-Tetrahydrodipicolinate + NADP+ + H2O <=> (2S,4S)-4-Hydroxy-2,3,4,5-tetrahydrodipicolinate + NADPH + H+ (R04199, EC 1.17.1.8). Catalysed by 4-hydroxy-tetrahydrodipicolinate reductase: dapB.
(5) 2,3,4,5-Tetrahydrodipicolinate => N-Acetyl-L-2-amino-6-oxopimelate. 2,3,4,5-Tetrahydrodipicolinate + Acetyl-CoA + H2O <=> N-Acetyl-L-2-amino-6-oxopimelate + CoA (R04364, EC 2.3.1.89). Catalysed by tetrahydrodipicolinate N-acetyltransferase: dapD (QFX10_08530).
(6) N-Acetyl-L-2-amino-6-oxopimelate => N6-Acetyl-LL-2,6-diaminoheptanedioate. N6-Acetyl-LL-2,6-diaminoheptanedioate + 2-Oxoglutarate <=> N-Acetyl-L-2-amino-6-oxopimelate + L-Glutamate (R04467, EC 2.6.1.-). Catalysed by aminotransferase: QFX10_08800.
(7) N6-Acetyl-LL-2,6-diaminoheptanedioate <=> LL-2,6-Diaminoheptanedioate. N6-Acetyl-LL-2,6-diaminoheptanedioate + H2O <=> Acetate + LL-2,6-Diaminoheptanedioate (R02733, EC 3.5.1.47). Catalysed by N-acetyldiaminopimelate deacetylase: QFX10_08535.
(8) LL-2,6-Diaminoheptanedioate <=> meso-2,6-Diaminoheptanedioate (R02735, EC 5.1.1.7). Catalysed by diaminopimelate epimerase: dapF (QFX10_08520).
(9) meso-2,6-Diaminoheptanedioate => L-Lysine. meso-2,6-Diaminoheptanedioate <=> L-Lysine + CO2 (R00451, EC 4.1.1.20). Catalysed by diaminopimelate decarboxylase: lysA (QFX10_08525).

## Further reactions
  meso-2,6-Diaminoheptanedioate => UDP-N-acetylmuramoyl-L-alanyl-gamma-D-glutamyl-meso-2,6-diaminopimelate. ATP + UDP-N-acetylmuramoyl-L-alanyl-D-glutamate + meso-2,6-Diaminoheptanedioate <=> ADP + Orthophosphate + UDP-N-acetylmuramoyl-L-alanyl-gamma-D-glutamyl-meso-2,6-diaminopimelate (R02788, EC 6.3.2.13). Catalysed by UDP-N-acetylmuramoyl-L-alanyl-D-glutamate--2,6-diaminopimelate ligase: QFX10_03560.
  UDP-N-acetylmuramoyl-L-alanyl-gamma-D-glutamyl-meso-2,6-diaminopimelate => UDP-N-acetylmuramoyl-L-alanyl-D-glutamyl-6-carboxy-L-lysyl-D-alanyl-D-alanine. ATP + UDP-N-acetylmuramoyl-L-alanyl-gamma-D-glutamyl-meso-2,6-diaminopimelate + D-Alanyl-D-alanine <=> ADP + Orthophosphate + UDP-N-acetylmuramoyl-L-alanyl-D-glutamyl-6-carboxy-L-lysyl-D-alanyl-D-alanine (R04617, EC 6.3.2.10). Catalysed by UDP-N-acetylmuramoyl-tripeptide--D-alanyl-D-alanine ligase: murF (QFX10_06315).
  L-Homoserine <=> L-Aspartate 4-semialdehyde. L-Homoserine + NAD+ <=> L-Aspartate 4-semialdehyde + NADH + H+ (R01773, EC 1.1.1.3). Catalysed by homoserine dehydrogenase: QFX10_03580.
  L-Homoserine <=> L-Aspartate 4-semialdehyde. L-Homoserine + NADP+ <=> L-Aspartate 4-semialdehyde + NADPH + H+ (R01775, EC 1.1.1.3). Catalysed by homoserine dehydrogenase: QFX10_03580.

This pathway is Lysine biosynthesis - Ligilactobacillus faecis.
KEGG pathway lfd00300
Class: Metabolism > Amino acid metabolism

## Modules complete in this genome
  Lysine biosynthesis, acetyl-DAP pathway, aspartate => lysine (M00525)
